Gut microbiome atlas model msp_1827: Pantothenate and CoA biosynthesis
Organism: unclassified Bacteroidales (metagenomic species pangenome msp_1827)
13 reactions.
The model file names no subsystems; reactions are grouped by the subsystem or pathway that their identifiers have in BiGG, VMH, KEGG or MetaCyc, so a group may be only a fragment of its pathway.

1. 2-Acetolactate pyruvate-lyase (carboxylating) (rxn00003), EC 2.2.1.6, 4.1.3.18
   2 Pyruvate + H+ -> CO2 + ALCTT  (cytosol)

2. 2,3-Dihydroxy-3-methylbutanoate:NADP+ oxidoreductase (isomerizing) (rxn02186), EC 1.1.1.86
   NADPH + H+ + ALCTT -> NADP + 2,3-Dihydroxy-isovalerate  (cytosol)

3. 2,3-Dihydroxy-3-methylbutanoate hydro-lyase (rxn00898), EC 4.2.1.9
   2,3-Dihydroxy-isovalerate -> H2O + 3-Methyl-2-oxobutanoate  (cytosol)

4. 5,10-Methylenetetrahydrofolate:3-methyl-2-oxobutanoate (rxn00912), EC 2.1.2.11
   H2O + 3-Methyl-2-oxobutanoate + 5-10-Methylenetetrahydrofolate <-> Tetrahydrofolate + 2-Dehydropantoate  (cytosol)

5. ATP:pantothenate 4'-phosphotransferase (rxn02128), EC 2.7.1.33, 2.7.1.34
   ATP + Pantetheine -> ADP + Phosphopantetheine  (cytosol)

6. ATP:pantetheine-4'-phosphate adenylyltransferase (rxn02175), EC 2.7.7.3
   ATP + Phosphopantetheine <-> PPi + Dephospho-CoA  (cytosol)

7. ATP:dephospho-CoA 3'-phosphotransferase (rxn00100), EC 2.7.1.24
   ATP + Dephospho-CoA -> ADP + CoA  (cytosol)

8. Dephospho-CoA nucleotidohydrolase (rxn02176), EC 3.6.1.9
   H2O + Dephospho-CoA -> AMP + Phosphopantetheine  (cytosol)

9. ATP:pantothenate 4'-phosphotransferase (rxn03047), EC 2.7.1.33
   ATP + N-Pantothenoylcysteine <-> ADP + (R)-4'-Phosphopantothenoyl-L-cysteine  (cytosol)

10. N-[(R)-4'-Phosphopantothenoyl]-L-cysteine carboxy-lyase (rxn02341), EC 4.1.1.36
   H+ + (R)-4'-Phosphopantothenoyl-L-cysteine -> CO2 + Phosphopantetheine  (cytosol)

11. [Acyl-carrier-protein] 4'-pantetheine-phosphohydrolase (rxn06022), EC 3.1.4.14
   H2O + ACP -> Phosphopantetheine + apo-ACP  (cytosol)

12. ATP:pantothenate 4'-phosphotransferase (rxn12510), EC 2.7.1.33
   ATP + PAN -> ADP + 4-phosphopantothenate  (cytosol)

13. phosphopantothenate-cysteine ligase (rxn09177), EC 6.3.2.5
   CTP + L-Cysteine + 4-phosphopantothenate -> PPi + CMP + (R)-4'-Phosphopantothenoyl-L-cysteine  (cytosol)